4-aminobutanoate degradation I

Organism: Solanum lycopersicum
Source: TomatoCyc table of 20230103 (computationally predicted pathway/genome database)

Reactions in order:
1. 4-aminobutanoate + 2-oxoglutarate => succinate semialdehyde + L-glutamate (EC 2.6.1.19; GABATRANSAM-RXN)
   enzyme: 4-aminobutyrate aminotransferase, encoded by Solyc07g043310.3, Solyc08g014610.4, Solyc12g006450.2, Solyc12g006470.2
2. succinate semialdehyde + H2O + NAD+ => succinate + NADH + 2 H+ (EC 1.2.1.24; SUCCINATE-SEMIALDEHYDE-DEHYDROGENASE-RXN)
   enzyme: succinate semialdehyde dehydrogenase, encoded by SSR1
   enzyme: succinate semialdehyde dehydrogenase (NAD+), encoded by Solyc09g018790.3, Solyc09g090700.1

Genes (6): GABA-TP1, Solyc08g014610, GABA-TP3, GABA-TP2, SSR1, SSADH

Identifier: PWY-6535
Synonyms: γ-amino-butyrate shunt; GABA degradation; 4-aminobutyrate degradation I; 4-aminobutanoic acid degradation I
Pathway class: 4-Aminobutanoate Degradation
Part of: GABA shunt II
Linked pathways: 4-aminobutanoate -> putrescine degradation I -> putrescine degradation II; succinate -> TCA cycle I (prokaryotic)
Evidence in the reference record: experimental

Summary (from the reference record of this pathway):
General Background 4-aminobutanoate (GABA) is the major inhibitory neurotransmitter in the mammalian brain. Recent findings suggest that GABA has a role as a signal molecule in plants as well [PMID 15003233]. In animals and plants GABA is produced by the cytosolic enzyme glutamate decarboxylase. The most common path for GABA degradation involves transamination to succinate semialdehyde, followed by oxidation to succinate. Diiferent variants of both enzymes are known. The amino-group acceptor for the transamination can be either 2-oxoglutarate (e.g. in mammalian brain [PMID 13044808]) or pyruvate (e.g. in the plant Arabidopsis thaliana ler ). Different variants of the second enzyme, succinate semialdehyde dehydrogenase, were shown to possess different cofactor requirement, for either NAD+, NADP+, or NAD(P)+. The action of glutamate decarboxylase, γ-aminobutyrate aminotransferase and succinate semialdehyde dehydrogenase, combined, defines a short pathway known as the "GABA shunt", since it can channel glutamate into the TCA cycle I (prokaryotic), bypassing two steps of that cycle. While there is no evidence for a special role for GABA in bacteria, the capabillity to degrade it exists in many strains. GABA is present in the environment as a product of plant and animal tissue decay, and many bacteria can synthesize GABA as an intermediate in the degradation of putrescine (see putrescine degradation). The first indication for a bacterial pathway for GABA degradation was found in Pseudomonas fluorescens [PMID 13654294, 13654295]. While some organisms, like Pseudomonas fluorescens, can grow on GABA as the sole carbon and nitrogen source, others, such as Bacillus subtilis, can grow on it only as a nitrogen source [PMID 8951816, 12123465]. About This Pathway This variant of the pathway includes a 2-oxoglutarate-dependent 4-aminobutyrate transaminase and an NAD+-dependent dehydrogenase. This combination of enzymes has been documented in bacteria and animals and in some plants. The transaminase found in animals and bacteria utilizes 2-oxoglutarate (e.g. in mammalian brain [PMID 13044808]). While this form of enzyme appears to be a minor form in plants, studies of ripening tomatoes have shown that in this plant 2-oxoglutarate-dependent activity is significantly higher (4200 times) than pyruvate-dependent activity [PMID 18713763]. Regarding the hydrogenase, NAD-specific variant have been studied from many bacteria, fungi, plants and animals [PMID 6995433, 18713763, 3190233].
